Acetyl-CoA biosynthesis in Lentibacillus amyloliquefaciens

Class: Metabolic intermediate biosynthesis. Proteins placed by automatic annotation (unreviewed entries).

Sub-pathway: acetyl-CoA from acetate
Step 1 of 2: acetate kinase (EC 2.7.2.1). Genes: ackA (AOX59_06915, A0A0U4G6R6)
  acetate + ATP = acetyl phosphate + ADP [RHEA:11352]
